Transferases: transferring nitrogenous groups (EC 2.6) in the metabolic network rhea_ORYSJ of Oryza sativa subsp. japonica (Rice)

- 4-aminobutyrate--pyruvate transaminase: L-alanine + succinate semialdehyde <=> 4-aminobutanoate + pyruvate [generic compartment 1]. Genes: LOC_Os04g52450 or LOC_Os04g52440 or LOC_Os08g10510 or LOC4328053. EC 2.6.1.96
- 4-aminobutyrate--pyruvate transaminase: succinate semialdehyde + glycine <=> 4-aminobutanoate + glyoxylate [generic compartment 1]. Genes: LOC_Os04g52450 or LOC_Os04g52440 or LOC_Os08g10510 or LOC4328053. EC 2.6.1.96
- ornithine aminotransferase: L-glutamate 5-semialdehyde + an L-alpha-amino acid <=> a 2-oxocarboxylate + L-ornithine [generic compartment 1]. Genes: LOC_Os03g44150. EC 2.6.1.13
- nicotianamine aminotransferase: 3''-deamino-3''-oxonicotianamine + L-glutamate <=> 2-oxoglutarate + nicotianamine [generic compartment 1]. Genes: LOC_Os02g20360. EC 2.6.1.80
- tryptophan transaminase: L-tryptophan + 2-oxoglutarate <=> indole-3-pyruvate + L-glutamate [generic compartment 1]. Genes: FBL or LOC4325198. EC 2.6.1.27
- adenosylmethionine--8-amino-7-oxononanoate transaminase: (7R,8S)-7,8-diammoniononanoate + S-adenosyl-4-methylsulfanyl-2-oxobutanoate <=> S-adenosyl-L-methionine + (8S)-8-amino-7-oxononanoate [generic compartment 1]. Genes: LOC4345056. EC 2.6.1.62
- aspartate transaminase: L-aspartate + 2-oxoglutarate <=> oxaloacetate + L-glutamate [generic compartment 1]. Genes: LOC_Os01g55540. EC 2.6.1.1
- aminodeoxychorismate synthase: 4-amino-4-deoxychorismate + L-glutamate <=> chorismate + L-glutamine [generic compartment 1]. Genes: LOC4341959. EC 2.6.1.85
- LL-diaminopimelate aminotransferase: 2-oxoglutarate + (2S,6S)-2,6-diaminopimelate <=> H(+) + (S)-2,3,4,5-tetrahydrodipicolinate + L-glutamate + H2O [generic compartment 1]. Genes: LOC4332563. EC 2.6.1.83
